Pentose phosphate pathway - Candidatus Sulfurimonas marisnigri
KEGG pathway smas00030
Organism: Candidatus Sulfurimonas marisnigri (Prokaryotes > Bacteria > Campylobacterota > Sulfurimonas)
Genes are placed on KEGG's reference pathway by orthology. The organism may not use every step.
Class: Metabolism > Carbohydrate metabolism

Pentose phosphate pathway, non-oxidative phase, fructose-6P => ribose-5P (module M00007, complete in this genome):
1. D-Fructose 6-phosphate + D-Glyceraldehyde 3-phosphate <=> D-Erythrose 4-phosphate + D-Xylulose 5-phosphate (R01067, EC 2.2.1.1). Catalysed by transketolase: tkt (HUE87_01395).
2. D-Erythrose 4-phosphate + D-Fructose 6-phosphate <=> Sedoheptulose 7-phosphate + D-Glyceraldehyde 3-phosphate. Sedoheptulose 7-phosphate + D-Glyceraldehyde 3-phosphate <=> D-Erythrose 4-phosphate + D-Fructose 6-phosphate (R08575, EC 2.2.1.2). Catalysed by transaldolase: HUE87_02160.
3. Sedoheptulose 7-phosphate + D-Glyceraldehyde 3-phosphate <=> D-Ribose 5-phosphate + D-Xylulose 5-phosphate (R01641, EC 2.2.1.1). Catalysed by transketolase: tkt.
4. D-Xylulose 5-phosphate <=> D-Ribulose 5-phosphate. D-Ribulose 5-phosphate <=> D-Xylulose 5-phosphate (R01529, EC 5.1.3.1). Catalysed by ribulose-phosphate 3-epimerase: rpe (HUE87_09980).
5. D-Ribulose 5-phosphate <=> D-Ribose 5-phosphate. D-Ribose 5-phosphate <=> D-Ribulose 5-phosphate (R01056, EC 5.3.1.6). Catalysed by ribose 5-phosphate isomerase B: rpiB (HUE87_06220).

Pentose phosphate pathway (Pentose phosphate cycle) (module M00004, partly present):
1. beta-D-Glucose 6-phosphate => D-Glucono-1,5-lactone 6-phosphate. Reaction R02736 or R10907. No gene is listed for this step.
2. D-Glucono-1,5-lactone 6-phosphate => 6-Phospho-D-gluconate. Reaction R02035. No gene is listed for this step.
3. 6-Phospho-D-gluconate => D-Ribulose 5-phosphate. Reaction R01528 or R10221. No gene is listed for this step.
4. D-Ribulose 5-phosphate <=> D-Xylulose 5-phosphate. Reaction R01529 (rpe), as in step 4 of module M00007.
5. From the product of step 3: D-Ribulose 5-phosphate <=> D-Ribose 5-phosphate. Reaction R01056 (rpiB), as in step 5 of module M00007.
6. D-Ribose 5-phosphate + D-Xylulose 5-phosphate <=> Sedoheptulose 7-phosphate + D-Glyceraldehyde 3-phosphate. Reaction R01641 (tkt), as in step 3 of module M00007.
7. Sedoheptulose 7-phosphate + D-Glyceraldehyde 3-phosphate <=> D-Erythrose 4-phosphate + D-Fructose 6-phosphate. Reaction R08575 (HUE87_02160), as in step 2 of module M00007.
8. D-Erythrose 4-phosphate + D-Xylulose 5-phosphate <=> D-Fructose 6-phosphate + D-Glyceraldehyde 3-phosphate. Reaction R01067 (tkt), as in step 1 of module M00007.
9. D-Fructose 6-phosphate <=> alpha-D-Glucose 6-phosphate. alpha-D-Glucose 6-phosphate <=> D-Fructose 6-phosphate (R13199, EC 5.3.1.9). Catalysed by glucose-6-phosphate isomerase: HUE87_00935, HUE87_09385.
10. alpha-D-Glucose 6-phosphate <=> beta-D-Glucose 6-phosphate (R02739, EC 5.3.1.9). Catalysed by glucose-6-phosphate isomerase: HUE87_00935, HUE87_09385.

Formaldehyde assimilation, ribulose monophosphate pathway (module M00345, partly present):
1. D-Ribulose 5-phosphate + Formaldehyde <=> D-arabino-Hex-3-ulose 6-phosphate. Reaction R05338. No gene is listed for this step.
2. D-arabino-Hex-3-ulose 6-phosphate <=> D-Fructose 6-phosphate. Reaction R05339. No gene is listed for this step.
3. D-Fructose 6-phosphate => D-Fructose 1,6-bisphosphate. ATP + D-Fructose 6-phosphate <=> ADP + D-Fructose 1,6-bisphosphate (R00756, EC 2.7.1.11). Catalysed by 6-phosphofructokinase 1: HUE87_00945.
4. D-Fructose 1,6-bisphosphate <=> D-Glyceraldehyde 3-phosphate. D-Fructose 1,6-bisphosphate <=> Glycerone phosphate + D-Glyceraldehyde 3-phosphate (R01068, EC 4.1.2.13). Catalysed by fructose-bisphosphate aldolase, class II: fbaA (HUE87_02395).

Further reactions:
- D-Ribose 5-phosphate <=> 5-Phospho-alpha-D-ribose 1-diphosphate. ATP + D-Ribose 5-phosphate <=> AMP + 5-Phospho-alpha-D-ribose 1-diphosphate (R01049, EC 2.7.6.1). Catalysed by ribose-phosphate pyrophosphokinase: HUE87_09830.
- D-Fructose 1,6-bisphosphate => D-Fructose 6-phosphate. D-Fructose 1,6-bisphosphate + H2O <=> D-Fructose 6-phosphate + Orthophosphate (R00762, EC 3.1.3.11). Catalysed by fructose-1,6-bisphosphatase I: HUE87_06595.
- alpha-D-Glucose 6-phosphate <=> beta-D-Fructose 6-phosphate (R02740, EC 5.3.1.9). Catalysed by glucose-6-phosphate isomerase: HUE87_00935, HUE87_09385.
- D-Gluconic acid => 2-Keto-D-gluconic acid. D-Gluconic acid + FAD <=> 2-Keto-D-gluconic acid + FADH2 (R01741, EC 1.1.99.3). Catalysed by gluconate 2-dehydrogenase gamma chain: HUE87_00550.
- alpha-D-Ribose 1-phosphate <=> D-Ribose 5-phosphate (R01057, EC 5.4.2.2). Catalysed by phosphoglucomutase: HUE87_10550; phosphomannomutase / phosphoglucomutase: HUE87_03330.

Modules complete in this genome:
- PRPP biosynthesis, ribose-5P => PRPP (M00005)
- Pentose phosphate pathway, non-oxidative phase, fructose-6P => ribose-5P (M00007)
